L-threonine biosynthesis in Theobroma umbraticum

Class: Amino-acid biosynthesis. Proteins placed by automatic annotation (unreviewed entries).

Sub-pathway: L-threonine from L-aspartate
Step 1 of 5: aspartate kinase (EC 2.7.2.4). Genes: LOC110422155 (A0A6J1AXL5), LOC110426997 (A0A6J1BFY3)
  L-aspartate + ATP = 4-phospho-L-aspartate + ADP [RHEA:23776]
Step 1 of 5: aspartate kinase (EC 2.7.2.4); homoserine dehydrogenase (EC 1.1.1.3). Genes: LOC110419045 (A0A6J1AM02)
  L-aspartate + ATP = 4-phospho-L-aspartate + ADP [RHEA:23776]
  L-homoserine + NADP(+) = L-aspartate 4-semialdehyde + NADPH + H(+) [RHEA:15761]
Step 2 of 5: aspartate-semialdehyde dehydrogenase (EC 1.2.1.11). Genes: LOC110423198 (A0A6J1B175)
  L-aspartate 4-semialdehyde + phosphate + NADP(+) = 4-phospho-L-aspartate + NADPH + H(+) [RHEA:24284]
Step 3 of 5: homoserine dehydrogenase (EC 1.1.1.3). Genes: LOC110412967 (A0A6J0ZXA9)
  L-homoserine + NADP(+) = L-aspartate 4-semialdehyde + NADPH + H(+) [RHEA:15761]
Step 4 of 5: homoserine kinase (EC 2.7.1.39). Genes: LOC110410178 (A0A6J0ZKZ5)
  L-homoserine + ATP = O-phospho-L-homoserine + ADP + H(+) [RHEA:13985]
Step 5 of 5: threonine synthase (EC 4.2.3.1). Genes: LOC110424074 (A0A6J1B4Z1)
  O-phospho-L-homoserine + H2O = L-threonine + phosphate [RHEA:10840]
